A KEGG organism pathway
Organism: Cetobacterium somerae (Prokaryotes > Bacteria > Fusobacteriota > Cetobacterium)
The steps and any description are KEGG's general ones. This genome's genes are matched to them by orthology.

Reaction sequence 1 (genes listed for only part of it):
1. D-Glyceraldehyde 3-phosphate + Pyruvate <=> 1-Deoxy-D-xylulose 5-phosphate. Pyruvate + D-Glyceraldehyde 3-phosphate <=> 1-Deoxy-D-xylulose 5-phosphate + CO2 (R05636, EC 2.2.1.7). Catalysed by 1-deoxy-D-xylulose-5-phosphate synthase: dxs (MKD34_07955).
2. 1-Deoxy-D-xylulose 5-phosphate => 2-C-Methyl-D-erythritol 4-phosphate. 2-C-Methyl-D-erythritol 4-phosphate + NADP+ <=> 1-Deoxy-D-xylulose 5-phosphate + NADPH + H+ (R05688, EC 1.1.1.267). Catalysed by 1-deoxy-D-xylulose-5-phosphate reductoisomerase: dxr (MKD34_05330).
3. 2-C-Methyl-D-erythritol 4-phosphate => 4-(Cytidine 5'-diphospho)-2-C-methyl-D-erythritol. 2-C-Methyl-D-erythritol 4-phosphate + CTP <=> 4-(Cytidine 5'-diphospho)-2-C-methyl-D-erythritol + Diphosphate (R05633, EC 2.7.7.60). Catalysed by 2-C-methyl-D-erythritol 4-phosphate cytidylyltransferase: ispD (MKD34_02100).
4. 4-(Cytidine 5'-diphospho)-2-C-methyl-D-erythritol => 2-Phospho-4-(cytidine 5'-diphospho)-2-C-methyl-D-erythritol. 4-(Cytidine 5'-diphospho)-2-C-methyl-D-erythritol + ATP <=> 2-Phospho-4-(cytidine 5'-diphospho)-2-C-methyl-D-erythritol + ADP (R05634, EC 2.7.1.148). Catalysed by 4-diphosphocytidyl-2-C-methyl-D-erythritol kinase: ispE (MKD34_00205).
5. 2-Phospho-4-(cytidine 5'-diphospho)-2-C-methyl-D-erythritol => 2-C-Methyl-D-erythritol 2,4-cyclodiphosphate. 2-Phospho-4-(cytidine 5'-diphospho)-2-C-methyl-D-erythritol <=> 2-C-Methyl-D-erythritol 2,4-cyclodiphosphate + CMP (R05637, EC 4.6.1.12). Catalysed by 2-C-methyl-D-erythritol 2,4-cyclodiphosphate synthase: ispF (MKD34_08950).
6. 2-C-Methyl-D-erythritol 2,4-cyclodiphosphate => 1-Hydroxy-2-methyl-2-butenyl 4-diphosphate. 2-C-Methyl-D-erythritol 2,4-cyclodiphosphate + 2 Reduced ferredoxin <=> 1-Hydroxy-2-methyl-2-butenyl 4-diphosphate + H2O + 2 Oxidized ferredoxin (R08689, EC 1.17.7.1). Catalysed by (E)-4-hydroxy-3-methylbut-2-enyl-diphosphate synthase: ispG (MKD34_07615). Alternatively: 1-Hydroxy-2-methyl-2-butenyl 4-diphosphate + H2O + Oxidized flavodoxin <=> 2-C-Methyl-D-erythritol 2,4-cyclodiphosphate + Reduced flavodoxin (R10859, EC 1.17.7.3). Catalysed by (E)-4-hydroxy-3-methylbut-2-enyl-diphosphate synthase: ispG.
7. 1-Hydroxy-2-methyl-2-butenyl 4-diphosphate => Isopentenyl diphosphate. Reaction R05884. No gene is listed for this step.
8. Isopentenyl diphosphate <=> Dimethylallyl diphosphate. Reaction R01123. No gene is listed for this step.

Reaction sequence 2:
1. Dimethylallyl diphosphate + Isopentenyl diphosphate => Geranyl diphosphate. Dimethylallyl diphosphate + Isopentenyl diphosphate <=> Diphosphate + Geranyl diphosphate (R01658, EC 2.5.1.1). Catalysed by geranylgeranyl diphosphate synthase, type II: MKD34_07570.
2. Geranyl diphosphate + Isopentenyl diphosphate => trans,trans-Farnesyl diphosphate. Geranyl diphosphate + Isopentenyl diphosphate <=> Diphosphate + trans,trans-Farnesyl diphosphate (R02003, EC 2.5.1.10). Catalysed by geranylgeranyl diphosphate synthase, type II: MKD34_07570.
3. trans,trans-Farnesyl diphosphate + Isopentenyl diphosphate => Geranylgeranyl diphosphate. trans,trans-Farnesyl diphosphate + Isopentenyl diphosphate <=> Diphosphate + Geranylgeranyl diphosphate (R02061, EC 2.5.1.29). Catalysed by geranylgeranyl diphosphate synthase, type II: MKD34_07570.

Further reactions:
Acetyl-CoA <=> Acetoacetyl-CoA. 2 Acetyl-CoA <=> CoA + Acetoacetyl-CoA (R00238, EC 2.3.1.9). Catalysed by acetyl-CoA C-acetyltransferase: MKD34_03740.
trans,trans-Farnesyl diphosphate => di-trans,poly-cis-Undecaprenyl diphosphate. trans,trans-Farnesyl diphosphate + 8 Isopentenyl diphosphate <=> di-trans,poly-cis-Undecaprenyl diphosphate + 8 Diphosphate (R06447, EC 2.5.1.31). Catalysed by undecaprenyl diphosphate synthase: MKD34_05340.

Other genes on the map:
MKD34_07815: S1 RNA-binding domain-containing protein [K02945]

This pathway is Terpenoid backbone biosynthesis - Cetobacterium somerae.
KEGG pathway csom00900
Class: Metabolism > Metabolism of terpenoids and polyketides

Terpenoids, also known as isoprenoids, are a large class of natural products consisting of isoprene (C5) units. There are two biosynthetic pathways, the mevalonate pathway and the non-mevalonate pathway or the MEP/DOXP pathway, for the terpenoid building blocks: isopentenyl diphosphate (IPP) and dimethylallyl diphosphate (DMAPP). The action of prenyltransferases then generates higher-order building blocks: geranyl diphosphate (GPP), farsenyl diphosphate (FPP), and geranylgeranyl diphosphate (GGPP), which are the precursors of monoterpenoids (C10), sesquiterpenoids (C15), and diterpenoids (C20), respectively. Condensation of these building blocks gives rise to the precursors of sterols (C30) and carotenoids (C40). The MEP/DOXP pathway is absent in higher animals and fungi, but in green plants the MEP/DOXP and mevalonate pathways co-exist in separate cellular compartments. The MEP/DOXP pathway, operating in the plastids, is responsible for the formation of essential oil monoterpenes and linalyl acetate, some sesquiterpenes, diterpenes, and carotenoids and phytol. The mevalonate pathway, operating in the cytosol, gives rise to triterpenes, sterols, and most sesquiterpenes.
